Protein biosynthesis > organelle machinery > mitochondrial ribosome > small ribosomal subunit proteome > component mtRPS17
Schrenkiella parvula, MapMan bin assignment (PLAZA 5.0)

Identifier: 17.7.1.2.15
Parent bin: Protein biosynthesis > organelle machinery > mitochondrial ribosome > small ribosomal subunit proteome

Genes assigned to this bin (2):
- Sp1g36240
- Sp3g16980
